Organism: Allostigmatella erecta. Proteins placed by automatic annotation (unreviewed entries).

Sub-pathway: 3-deoxy-D-manno-octulosonate from D-ribulose 5-phosphate
Step 2 of 3: 3-deoxy-8-phosphooctulonate synthase (EC 2.5.1.55). Genes: SAMN05443639_105110 (A0A1I0HVW9)
  D-arabinose 5-phosphate + phosphoenolpyruvate + H2O = 3-deoxy-alpha-D-manno-2-octulosonate-8-phosphate + phosphate [RHEA:14053]

Pathway: 3-deoxy-D-manno-octulosonate biosynthesis (carbohydrate biosynthesis) in Allostigmatella erecta.
